# Protein homeostasis > ubiquitin-proteasome system > ubiquitin-fold protein deconjugation > ubiquitin deconjugation > UBP deubiquitinase activities > deubiquitinase (UBP24)

Organism: Oryza brachyantha
Source: MapMan bin assignment (PLAZA 5.0)

Genes assigned to this bin (1):
- OB07G30570

Identifier: 19.2.3.1.1.9
Parent bin: Protein homeostasis > ubiquitin-proteasome system > ubiquitin-fold protein deconjugation > ubiquitin deconjugation > UBP deubiquitinase activities
